Organism: Corynebacterium gerontici. Proteins placed by automatic annotation (unreviewed entries).

Sub-pathway: L-histidine from 5-phospho-alpha-D-ribose 1-diphosphate
Step 1 of 9: ATP phosphoribosyltransferase (EC 2.4.2.17). Genes: hisG (CGERO_05600, A0A3G6J384)
  1-(5-phospho-beta-D-ribosyl)-ATP + diphosphate = 5-phospho-alpha-D-ribose 1-diphosphate + ATP [RHEA:18473]
Step 2 of 9: phosphoribosyl-ATP diphosphatase (EC 3.6.1.31). Genes: hisE (CGERO_05605, A0A3G6J065)
  1-(5-phospho-beta-D-ribosyl)-ATP + H2O = 1-(5-phospho-beta-D-ribosyl)-5'-AMP + diphosphate + H(+) [RHEA:22828]
Step 3 of 9: phosphoribosyl-AMP cyclohydrolase (EC 3.5.4.19); phosphoribosyl-ATP diphosphatase (EC 3.6.1.31). Genes: hisI (CGERO_07125, A0A3G6J120)
  1-(5-phospho-beta-D-ribosyl)-5'-AMP + H2O = 1-(5-phospho-beta-D-ribosyl)-5-[(5-phospho-beta-D-ribosylamino)methylideneamino]imidazole-4-carboxamide [RHEA:20049]
  1-(5-phospho-beta-D-ribosyl)-ATP + H2O = 1-(5-phospho-beta-D-ribosyl)-5'-AMP + diphosphate + H(+) [RHEA:22828]
Step 4 of 9: 1-(5-phosphoribosyl)-5-[(5-phosphoribosylamino)methylideneamino]imidazole-4-carboxamide isomerase (EC 5.3.1.16). Genes: hisA (CGERO_07140, A0A3G6J441)
  1-(5-phospho-beta-D-ribosyl)-5-[(5-phospho-beta-D-ribosylamino)methylideneamino]imidazole-4-carboxamide = 5-[(5-phospho-1-deoxy-D-ribulos-1-ylimino)methylamino]-1-(5-phospho-beta-D-ribosyl)imidazole-4-carboxamide [RHEA:15469]
Step 5 of 9: imidazole glycerol-phosphate synthase (EC 4.3.2.10). Genes: hisF (CGERO_07130, A0A3G6J1C5)
  5-[(5-phospho-1-deoxy-D-ribulos-1-ylimino)methylamino]-1-(5-phospho-beta-D-ribosyl)imidazole-4-carboxamide + L-glutamine = D-erythro-1-(imidazol-4-yl)glycerol 3-phosphate + 5-amino-1-(5-phospho-beta-D-ribosyl)imidazole-4-carboxamide + L-glutamate + H(+) [RHEA:24793]
Step 5 of 9: imidazole glycerol-phosphate synthase (EC 4.3.2.10); glutaminase (EC 3.5.1.2). Genes: hisH (CGERO_07145, A0A3G6J1A0)
  5-[(5-phospho-1-deoxy-D-ribulos-1-ylimino)methylamino]-1-(5-phospho-beta-D-ribosyl)imidazole-4-carboxamide + L-glutamine = D-erythro-1-(imidazol-4-yl)glycerol 3-phosphate + 5-amino-1-(5-phospho-beta-D-ribosyl)imidazole-4-carboxamide + L-glutamate + H(+) [RHEA:24793]
  L-glutamine + H2O = L-glutamate + NH4(+) [RHEA:15889]
Step 6 of 9: imidazoleglycerol-phosphate dehydratase (EC 4.2.1.19). Genes: hisB (CGERO_07160, A0A3G6J189)
  D-erythro-1-(imidazol-4-yl)glycerol 3-phosphate = 3-(imidazol-4-yl)-2-oxopropyl phosphate + H2O [RHEA:11040]
Step 7 of 9: histidinol-phosphate transaminase (EC 2.6.1.9). Genes: hisC (CGERO_07165, A0A3G6J200)
  L-histidinol phosphate + 2-oxoglutarate = 3-(imidazol-4-yl)-2-oxopropyl phosphate + L-glutamate [RHEA:23744]
Step 8 of 9: histidinol-phosphatase (EC 3.1.3.15). Genes: hisN (CGERO_02970, A0A3G6IZ03)
  L-histidinol phosphate + H2O = L-histidinol + phosphate [RHEA:14465]
Step 9 of 9: histidinol dehydrogenase (EC 1.1.1.23). Genes: hisD (CGERO_07170, A0A3G6J6U0)
  L-histidinol + 2 NAD(+) + H2O = L-histidine + 2 NADH + 3 H(+) [RHEA:20641]

Pathway: L-histidine biosynthesis (amino-acid biosynthesis) in Corynebacterium gerontici.
